Selenocysteinyl-tRNA(Sec) biosynthesis in Thermothielavioides terrestris NRRL 8126

Class: Aminoacyl-tRNA biosynthesis. Proteins placed by automatic annotation (unreviewed entries).

Other members. Genes: THITE_2141035 (G2QTV2), THITE_2123017 (G2RGL9)
